Organism: Salsuginibacillus halophilus. Proteins placed by automatic annotation (unreviewed entries).

Sub-pathway: heme A from heme O
Step 1 of 1: heme a synthase (EC 1.17.99.9). Genes: ctaA (B0H94_102105, A0A2P8HX76)
  Fe(II)-heme o + 2 A + H2O = Fe(II)-heme a + 2 AH2 [RHEA:63388]

Pathway: heme A biosynthesis (porphyrin-containing compound metabolism) in Salsuginibacillus halophilus.
